A KEGG organism pathway
Organism: Phocoena sinus (vaquita) (Eukaryotes > Animals > Mammals > Artiodactyla)
Derived from the reference map by orthology, which does not show that the pathway is active here.

Interactions and regulation (reference wiring, genes placed by orthology)
- Key: -> activation, -| inhibition, => induced expression, =| repressed expression, --- binding, -+- dissociation, ..> indirect effect, -/- lost interaction, ... state change.
- APAF1 -> CASP9
- CASP9 -> CASP3
- CASP1 -> BID
- TARDBP -| NDUFV1 group (NDUFV1, NDUFV2, NDUFV3, NDUFA1, NDUFA2, NDUFA3, COXFA4, COXFA4L2, NDUFA5, NDUFA6, NDUFA7, NDUFA8, NDUFA9, NDUFA10, NDUFAB1, NDUFA11, NDUFA12, NDUFA13, NDUFB1, NDUFB2, NDUFB3, NDUFB4, NDUFB5, NDUFB6, NDUFB7, NDUFB8, NDUFB9, NDUFB10, NDUFB11, NDUFS1, NDUFS2, NDUFS3, NDUFS4, NDUFS5, NDUFS6, NDUFS7, NDUFS8, NDUFC1, NDUFC2, 116753543 [NDUFV2], 116749003 [NDUFA1], 116758484 [NDUFA1], 116744172 [NDUFA4], 116745774 [NDUFA4], 116747076 [NDUFA4], 116749692 [NDUFA4], 116761038 [NDUFA4], 116756704 [NDUFA5], 116741342 [NDUFA9], 116751927 [NDUFA12], 116743541 [NDUFB1], 116746195 [NDUFB1], 116749859 [NDUFB1], 116763498 [NDUFB1], 116753859 [NDUFB2], 116749535 [NDUFB4], 116739906 [NDUFB11], 116754709 [NDUFC1], 116759380 [NDUFC1], 116763580 [NDUFC2])
- BCL2L1 -/- 116749491 [CYC] group (116749491 [CYC], 116752326 [CYC], 116752884 [CYC], 116756700 [CYC], 116759632 [CYC], 116762684 [CYC])
- 116749491 [CYC] group -> CASP9
- BAX -> 116749491 [CYC] group (indirect effect)
- BAD -> 116749491 [CYC] group (indirect effect)
- BCL2 --- SOD1
- SOD1 -> Superoxide/Hydrogen peroxide/Peroxynitrite
- SOD1 -| BCL2; TOMM40L/TOMM40; VDAC1/116741397 [VDAC1]
- SOD1 -| SDHA group (SDHA, SDHB, SDHC, SDHD); COX7A2L group (COX7A2L, 116744100 [COX4], 116749478 [COX5A], 116748558 [COX5B], 116757487 [COX5B], 116763891 [COX5B], 116738753 [COX6A], 116740167 [COX6A], 116752104 [COX6A], 116744643 [COX6B], 116738889 [COX6C], 116742758 [COX6C], 116749600 [COX6C], 116749681 [COX6C], 116760307 [COX6C], 116744635 [COX7A], 116763674 [COX7A], 116747406 [COX7B], 116747960 [COX7B], 116754418 [COX7B], 116740059 [COX7C], 116749803 [COX7C], 116751377 [COX7C], 116755057 [COX7C], 116758655 [COX7C], 116756349 [COX8], 116757934 [COX8], 116758066 [COX8]) (indirect effect)
- Superoxide/Hydrogen peroxide/Peroxynitrite -| SLC1A2
- BCL2 -/- 116749491 [CYC] group
- ALS2 --- RAC1/116761737 [RAC1]
- ALS2 -/- RAB5A
- NOS2 -> Nitric oxide
- PINK1 -> PRKN
- the complex of TBK1 + TANK -> SMCR8 (phosphorylation)
- the complex of TBK1 + TANK -/- OPTN; SQSTM1
- SQSTM1 -/- MAP1LC3A/MAP1LC3B/MAP1LC3C
- OPTN -/- MAP1LC3A/MAP1LC3B/MAP1LC3C
- MTOR -| the complex of ULK1/ULK2 + ATG13 + RB1CC1 + ATG101 (phosphorylation)
- the complex of C9orf72 + WDR41 + SMCR8 -> RAB8A/RAB39B
- RAB1A -/- C9orf72
- C9orf72 -/- the complex of ULK1/ULK2 + ATG13 + RB1CC1 + ATG101
- AMBRA1 -> the complex of BECN2/BECN1 + PIK3R4 + NRBF2/116743281 [NRBF2] + PIK3C3 + ATG14 (phosphorylation)
- the complex of BECN2/BECN1 + PIK3R4 + NRBF2/116743281 [NRBF2] + PIK3C3 + ATG14 -> 1-Phosphatidyl-1D-myo-inositol 3-phosphate
- 1-Phosphatidyl-1D-myo-inositol 3-phosphate -> WIPI2/WIPI1
- ATG2B/ATG2A --- WIPI2/WIPI1
- SOD1 -| the complex of PSMA6 group (PSMA6, PSMA2, PSMA4, PSMA8, PSMA7, PSMA5, PSMA1, PSMA3, PSMB6, PSMB7, PSMB3, PSMB2, PSMB5, PSMB1, PSMB4, 116751556 [PSMA3], 116760981 [PSMA3], 116749674 [PSMB6]) + PSMC2 group (PSMC2, PSMC1, PSMC4, PSMC6, PSMC3, PSMC5, PSMD2, PSMD1, PSMD3, PSMD9, PSMD12, PSMD11, PSMD6, PSMD7, PSMD13, PSMD4, PSMD14, PSMD8, ADRM1, SEM1, 116757919 [PSMD9], 116747587 [PSMD4]) (phosphorylation)
- SOD1 -/- PPP3CB group (PPP3CB, PPP3CA, PPP3CC, PPP3R2, PPP3R1)
- SOD1 -| DERL1
- PPP3CB group -/- TARDBP
- TARDBP -| the complex of PSMA6 group + PSMC2 group (indirect effect)
- the complex of ULK1/ULK2 + ATG13 + ATG101 -> the complex of BECN2/BECN1 + PIK3R4 + NRBF2/116743281 [NRBF2] + PIK3C3 + ATG14 (phosphorylation)
- NCBP1 --- RNA
- NXF1/116747646 [NXF] --- RNA
- ALYREF --- RNA
- NXT1/NXT2 --- RNA
- SRSF3/SRSF7/116754383 [SRSF7] --- RNA
- the complex of PRKN + HDAC6 -> TARDBP (ubiquitination)
- TARDBP -/- RNA
- FUS -/- RNA
- ATXN2/ATXN2L -/- RNA
- HNRNPA3 group (HNRNPA3, HNRNPA1, HNRNPA2B1, 116739781 [HNRNPA1_3], 116743999 [HNRNPA1_3], 116747169 [HNRNPA1_3], 116754384 [HNRNPA1_3], 116754519 [HNRNPA1_3], 116757455 [HNRNPA1_3], 116760385 [HNRNPA1_3], 116760934 [HNRNPA1_3], 116765005 [HNRNPA1_3], 116745733 [HNRNPA2B1], 116754084 [HNRNPA2B1], 116760701 [HNRNPA2B1]) -/- RNA
- L-Glutamate -> GRIA1 group (GRIA1, GRIA2, GRIN1, GRIN2A, GRIN2B, GRIN2C, GRIN2D)
- SOD1 -| HSPA5 (phosphorylation)
- HSPA5 -| ATF6; ERN1; EIF2AK3 (phosphorylation)
- ERN1 -> XBP1; TRAF2
- TRAF2 -> MAP3K5
- ATF6 => DDIT3
- EIF2AK3 -> EIF2S1
- EIF2S1 -> ATF4
- ATF4 => DDIT3
- CHCHD10 -/- TARDBP
- VAPB -| ATF6 (phosphorylation)
- TNF -> TNFRSF1A/TNFRSF1B
- TNFRSF1A/TNFRSF1B -> DAXX
- DAXX -> MAP3K5
- MAP3K5 -> MAP2K3; MAP2K6 (phosphorylation)
- MAP2K6 -> MAPK12 group (MAPK12, MAPK11, MAPK13, MAPK14) (phosphorylation)
- MAPK12 group phosphorylates NEFL, NEFM and NEFH
- NEFH -| KIF5B group (KIF5B, KIF5C, KIF5A, KLC3, KLC1, KLC2, KLC4)
- NEFM -| KIF5B group
- NEFL -| KIF5B group
- MAP2K3 -> MAPK12 group (phosphorylation)
- NOS1 -> Nitric oxide
- NRG1 group (NRG1, NRG2, NRG3, NRG4) -/- ERBB4
- Copper -> SOD1
- SOD1 -> Hydrogen peroxide
- GPX7 group (GPX7, GPX2, GPX3, GPX8, GPX6, GPX1, 116742931 [gpx]) -> H2O
- CAT -> H2O
- SOD1 -> Hydroxyl radical
- Hydroxyl radical -| NEFL; NEFM; NEFH
- SOD1 -| NEFL
- PRPH --- NEFL; NEFM; NEFH
- SOD1 -| the complex of HAP1 + DCTN1 group (DCTN1, DCTN2, DCTN3, DCTN4, DCTN5, DCTN6, ACTR1A, ACTR1B, ACTR10, 116749668 [DCTN6]) + DNAH10 group (DNAH10, DNAH3, DNAH2, DNAH9, DNAH17, DNAH5, DNAH7, DNAH11, DNAH12, DNAH8, DNAH1, DNAH6, DNALI1, DNAI1, DNAI2, DNAL1, DNAL4)

Genes
- SDHA (116750932): LOW QUALITY PROTEIN: succinate dehydrogenase [ubiquinone] flavoprotein subunit, mitochondrial [K00234; EC 1.3.5.1]
- SDHB (116755250): succinate dehydrogenase [ubiquinone] iron-sulfur subunit, mitochondrial [K00235; EC 1.3.5.1]
- SDHC (116754935): succinate dehydrogenase cytochrome b560 subunit, mitochondrial isoform X1 [K00236]
- SDHD (116757507): succinate dehydrogenase [ubiquinone] cytochrome b small subunit, mitochondrial [K00237]
- 116744331: cytochrome b-c1 complex subunit Rieske, mitochondrial [K00411; EC 7.1.1.8]
- 116742724: cytochrome c1, heme protein, mitochondrial [K00413]
- 116762745: cytochrome b-c1 complex subunit 1, mitochondrial isoform X1 [K00414]
- 116740478: LOW QUALITY PROTEIN: cytochrome b-c1 complex subunit 2, mitochondrial [K00415]
- 116750837: cytochrome b-c1 complex subunit 6, mitochondrial isoform X1 [K00416]
- 116757621: cytochrome b-c1 complex subunit 6, mitochondrial-like [K00416]
- 116738887: cytochrome b-c1 complex subunit 7-like [K00417]
- 116742539: cytochrome b-c1 complex subunit 7 isoform X1 [K00417]
- 116747774: cytochrome b-c1 complex subunit 7-like [K00417]
- 116757063: cytochrome b-c1 complex subunit 7-like [K00417]
- 116741195: cytochrome b-c1 complex subunit 8-like [K00418]
- 116752316: cytochrome b-c1 complex subunit 8 [K00418]
- 116764902: cytochrome b-c1 complex subunit 9 [K00419]
- 116749194: cytochrome b-c1 complex subunit 10-like [K00420]
- 116750463: cytochrome b-c1 complex subunit 10-like [K00420]
- 116750714: cytochrome b-c1 complex subunit 10 [K00420]
- 116760423: cytochrome b-c1 complex subunit 10-like [K00420]
- 116742931: LOW QUALITY PROTEIN: glutathione peroxidase 1-like [K00432; EC 1.11.1.9]
- GPX7 (116744156): glutathione peroxidase 7 [K00432; EC 1.11.1.9]
- GPX2 (116749057): glutathione peroxidase 2 [K00432; EC 1.11.1.9]
- GPX3 (116750813): glutathione peroxidase 3 [K00432; EC 1.11.1.9]
- GPX8 (116752116): probable glutathione peroxidase 8 isoform X1 [K00432; EC 1.11.1.9]
- GPX6 (116762393): glutathione peroxidase 6 [K00432; EC 1.11.1.9]
- GPX1 (116762802): glutathione peroxidase 1 [K00432; EC 1.11.1.9]
- PIK3C3 (116738765): phosphatidylinositol 3-kinase catalytic subunit type 3 isoform X1 [K00914; EC 2.7.1.137]
- CASP1 (116758539): caspase-1 isoform X1 [K01370; EC 3.4.22.36]
- APAF1 (116760585): apoptotic protease-activating factor 1 isoform X1 [K02084]
- 116759074: LOW QUALITY PROTEIN: ATP synthase subunit a-like [K02126]
- ATP5PB (116754128): ATP synthase F(0) complex subunit B1, mitochondrial [K02127]
- ATP5MC1 (116745166): ATP synthase F(0) complex subunit C1, mitochondrial isoform X1 [K02128]
- ATP5MC3 (116757093): ATP synthase F(0) complex subunit C3, mitochondrial [K02128]
- ATP5MC2 (116760904): ATP synthase F(0) complex subunit C2, mitochondrial [K02128]
- ATP5PF (116753015): ATP synthase-coupling factor 6, mitochondrial [K02131]
- ATP5F1A (116739024): ATP synthase subunit alpha, mitochondrial [K02132]
- 116751535: LOW QUALITY PROTEIN: ATP synthase subunit beta, mitochondrial-like [K02133; EC 7.1.2.2]
- ATP5F1B (116760943): ATP synthase subunit beta, mitochondrial [K02133; EC 7.1.2.2]
- ATP5F1D (116750706): ATP synthase subunit delta, mitochondrial [K02134]
- ATP5F1E (116740126): ATP synthase subunit epsilon, mitochondrial [K02135]
- ATP5F1C (116749061): ATP synthase subunit gamma, mitochondrial isoform X1 [K02136]
- ATP5PO (116753522): ATP synthase subunit O, mitochondrial [K02137]
- ATP5PD (116745848): ATP synthase subunit d, mitochondrial [K02138]
- BAD (116758242): bcl2-associated agonist of cell death [K02158]
- BAX (116744670): apoptosis regulator BAX isoform X1 [K02159]
- BCL2 (116738931): apoptosis regulator Bcl-2 isoform X1 [K02161]
- CASP3 (116746660): caspase-3 [K02187; EC 3.4.22.56]
- 116744100: cytochrome c oxidase subunit 4 isoform 1, mitochondrial isoform X1 [K02263]
- 116749478: cytochrome c oxidase subunit 5A, mitochondrial isoform X1 [K02264]
- 116748558: cytochrome c oxidase subunit 5B, mitochondrial-like [K02265]
- 116757487: LOW QUALITY PROTEIN: cytochrome c oxidase subunit 5B, mitochondrial-like [K02265]
- 116763891: cytochrome c oxidase subunit 5B, mitochondrial [K02265]
- 116738753: cytochrome c oxidase subunit 6A1, mitochondrial [K02266]
- 116740167: cytochrome c oxidase subunit 6A2, mitochondrial [K02266]
- 116752104: cytochrome c oxidase subunit 6A1, mitochondrial-like [K02266]
- 116744643: cytochrome c oxidase subunit 6B1 [K02267]
- 116738889: cytochrome c oxidase subunit 6C-like [K02268]
- 116742758: cytochrome c oxidase subunit 6C [K02268]
- 116749600: cytochrome c oxidase subunit 6C [K02268]
- 116749681: cytochrome c oxidase subunit 6C-like [K02268]
- 116760307: cytochrome c oxidase subunit 6C-like [K02268]
- 116744635: cytochrome c oxidase subunit 7A1, mitochondrial [K02270]
- 116763674: cytochrome c oxidase subunit 7A2, mitochondrial [K02270]
- COX7A2L (116764742): cytochrome c oxidase subunit 7A-related protein, mitochondrial isoform X1 [K02270]
- 116747406: cytochrome c oxidase subunit 7B, mitochondrial [K02271]
- 116747960: cytochrome c oxidase subunit 7B, mitochondrial-like [K02271]
- 116754418: cytochrome c oxidase subunit 7B2, mitochondrial [K02271]
- 116740059: cytochrome c oxidase subunit 7C, mitochondrial-like [K02272]
- 116749803: cytochrome c oxidase subunit 7C, mitochondrial-like [K02272]
- 116751377: cytochrome c oxidase subunit 7C, mitochondrial [K02272]
- 116755057: cytochrome c oxidase subunit 7C, mitochondrial-like [K02272]
- 116758655: cytochrome c oxidase subunit 7C, mitochondrial-like [K02272]
- 116756349: cytochrome c oxidase subunit 8C, mitochondrial [K02273]
- 116757934: cytochrome c oxidase subunit 8A, mitochondrial [K02273]
- 116758066: cytochrome c oxidase subunit 8B, mitochondrial-like [K02273]
- DAXX (116762662): death domain-associated protein 6 isoform X1 [K02308]
- PSMA1 (116758548): proteasome subunit alpha type-1 isoform X1 [K02725; EC 3.4.25.1]
- PSMA2 (116759538): proteasome subunit alpha type-2 [K02726; EC 3.4.25.1]
- PSMA3 (116747252): proteasome subunit alpha type-3 [K02727; EC 3.4.25.1]
- 116751556: proteasome subunit alpha type-3-like [K02727; EC 3.4.25.1]
- 116760981: LOW QUALITY PROTEIN: proteasome subunit alpha type-3-like [K02727; EC 3.4.25.1]
- PSMA4 (116749594): proteasome subunit alpha type-4 [K02728; EC 3.4.25.1]
- PSMA5 (116764168): proteasome subunit alpha type-5 isoform X1 [K02729; EC 3.4.25.1]
- PSMA6 (116748483): proteasome subunit alpha type-6 isoform X1 [K02730; EC 3.4.25.1]
- PSMA8 (116738816): proteasome subunit alpha-type 8 isoform X1 [K02731; EC 3.4.25.1]
- PSMA7 (116740819): proteasome subunit alpha type-7 [K02731; EC 3.4.25.1]
- PSMB1 (116763530): proteasome subunit beta type-1 [K02732; EC 3.4.25.1]
- PSMB2 (116738777): LOW QUALITY PROTEIN: proteasome subunit beta type-2 [K02734; EC 3.4.25.1]
- PSMB3 (116746359): proteasome subunit beta type-3 [K02735; EC 3.4.25.1]
- PSMB4 (116740696): proteasome subunit beta type-4 [K02736; EC 3.4.25.1]
- PSMB5 (116749504): proteasome subunit beta type-5 isoform X1 [K02737; EC 3.4.25.1]
- PSMB6 (116746091): proteasome subunit beta type-6 [K02738; EC 3.4.25.1]
- 116749674: LOW QUALITY PROTEIN: proteasome subunit beta type-6-like [K02738; EC 3.4.25.1]
- PSMB7 (116755189): proteasome subunit beta type-7 [K02739; EC 3.4.25.1]
- PSMD2 (116753352): 26S proteasome non-ATPase regulatory subunit 2 isoform X1 [K03028]
- 116747587: LOW QUALITY PROTEIN: 26S proteasome non-ATPase regulatory subunit 4-like [K03029]
- PSMD4 (116751271): 26S proteasome non-ATPase regulatory subunit 4 isoform X1 [K03029]
- PSMD14 (116756579): 26S proteasome non-ATPase regulatory subunit 14 isoform X1 [K03030]
- PSMD8 (116743924): 26S proteasome non-ATPase regulatory subunit 8 [K03031]
- PSMD1 (116756569): 26S proteasome non-ATPase regulatory subunit 1 isoform X1 [K03032]
- PSMD3 (116745665): 26S proteasome non-ATPase regulatory subunit 3 isoform X1 [K03033]
- PSMD12 (116745916): 26S proteasome non-ATPase regulatory subunit 12 [K03035]
- PSMD11 (116745849): 26S proteasome non-ATPase regulatory subunit 11 isoform X1 [K03036]
- PSMD6 (116762535): 26S proteasome non-ATPase regulatory subunit 6 isoform X1 [K03037]
- PSMD7 (116743498): 26S proteasome non-ATPase regulatory subunit 7 [K03038]
- PSMD13 (116758065): 26S proteasome non-ATPase regulatory subunit 13 isoform X1 [K03039]
- PSMC2 (116759879): 26S proteasome regulatory subunit 7 [K03061]
- PSMC1 (116748451): 26S proteasome regulatory subunit 4 [K03062]
- PSMC4 (116744267): 26S proteasome regulatory subunit 6B isoform X1 [K03063]
- PSMC6 (116749197): 26S proteasome regulatory subunit 10B isoform X1 [K03064]
- PSMC3 (116758701): 26S proteasome regulatory subunit 6A [K03065]
- PSMC5 (116745989): 26S proteasome regulatory subunit 8 isoform X1 [K03066]
- TNF (116762489): tumor necrosis factor [K03156]
- TNFRSF1A (116760562): tumor necrosis factor receptor superfamily member 1A [K03158]
- TRAF2 (116755387): TNF receptor-associated factor 2 [K03173; EC 2.3.2.27]
- EIF2S1 (116748072): eukaryotic translation initiation factor 2 subunit 1 [K03237]
- CAT (116758508): catalase [K03781; EC 1.11.1.6]
- NDUFS1 (116756432): NADH-ubiquinone oxidoreductase 75 kDa subunit, mitochondrial isoform X1 [K03934; EC 7.1.1.2]
- NDUFS2 (116754859): NADH dehydrogenase [ubiquinone] iron-sulfur protein 2, mitochondrial isoform X1 [K03935; EC 7.1.1.2]
- NDUFS3 (116757927): NADH dehydrogenase [ubiquinone] iron-sulfur protein 3, mitochondrial [K03936; EC 7.1.1.2]
- NDUFS4 (116752200): NADH dehydrogenase [ubiquinone] iron-sulfur protein 4, mitochondrial isoform X1 [K03937]
- NDUFS5 (116743642): NADH dehydrogenase [ubiquinone] iron-sulfur protein 5 [K03938]
- NDUFS6 (116751972): NADH dehydrogenase [ubiquinone] iron-sulfur protein 6, mitochondrial isoform X1 [K03939]
- NDUFS7 (116751825): NADH dehydrogenase [ubiquinone] iron-sulfur protein 7, mitochondrial isoform X1 [K03940; EC 7.1.1.2]
- NDUFS8 (116758047): NADH dehydrogenase [ubiquinone] iron-sulfur protein 8, mitochondrial isoform X1 [K03941; EC 7.1.1.2]
- NDUFV1 (116758618): NADH dehydrogenase [ubiquinone] flavoprotein 1, mitochondrial [K03942; EC 7.1.1.2]
- NDUFV2 (116738809): NADH dehydrogenase [ubiquinone] flavoprotein 2, mitochondrial isoform X1 [K03943; EC 7.1.1.2]
- 116753543: LOW QUALITY PROTEIN: NADH dehydrogenase [ubiquinone] flavoprotein 2, mitochondrial-like [K03943; EC 7.1.1.2]
- NDUFV3 (116753303): NADH dehydrogenase [ubiquinone] flavoprotein 3, mitochondrial isoform X1 [K03944]
- NDUFA1 (116748141): NADH dehydrogenase [ubiquinone] 1 alpha subcomplex subunit 1 [K03945]
- 116749003: NADH dehydrogenase [ubiquinone] 1 alpha subcomplex subunit 1-like [K03945]
- 116758484: NADH dehydrogenase [ubiquinone] 1 alpha subcomplex subunit 1-like [K03945]
- NDUFA2 (116751699): NADH dehydrogenase [ubiquinone] 1 alpha subcomplex subunit 2 [K03946]
- NDUFA3 (116743876): NADH dehydrogenase [ubiquinone] 1 alpha subcomplex subunit 3 isoform X1 [K03947]
- 116744172: cytochrome c oxidase subunit NDUFA4-like [K03948]
- 116745774: cytochrome c oxidase subunit NDUFA4-like [K03948]
- 116747076: cytochrome c oxidase subunit NDUFA4-like [K03948]
- 116749692: cytochrome c oxidase subunit NDUFA4-like [K03948]
- COXFA4 (116759804): cytochrome c oxidase subunit NDUFA4 [K03948]
- 116761038: LOW QUALITY PROTEIN: cytochrome c oxidase subunit NDUFA4-like [K03948]
- COXFA4L2 (116761320): NADH dehydrogenase [ubiquinone] 1 alpha subcomplex subunit 4-like 2 [K03948]
- 116756704: NADH dehydrogenase [ubiquinone] 1 alpha subcomplex subunit 5-like isoform X1 [K03949]
- NDUFA5 (116759373): NADH dehydrogenase [ubiquinone] 1 alpha subcomplex subunit 5 [K03949]
- NDUFA6 (116760969): NADH dehydrogenase [ubiquinone] 1 alpha subcomplex subunit 6 [K03950]
- NDUFA7 (116752224): NADH dehydrogenase [ubiquinone] 1 alpha subcomplex subunit 7 [K03951]
- NDUFA8 (116755768): NADH dehydrogenase [ubiquinone] 1 alpha subcomplex subunit 8 isoform X1 [K03952]
- 116741342: LOW QUALITY PROTEIN: NADH dehydrogenase [ubiquinone] 1 alpha subcomplex subunit 9, mitochondrial-like [K03953]
- NDUFA9 (116760833): NADH dehydrogenase [ubiquinone] 1 alpha subcomplex subunit 9, mitochondrial [K03953]
- NDUFA10 (116756471): NADH dehydrogenase [ubiquinone] 1 alpha subcomplex subunit 10, mitochondrial isoform X1 [K03954]
- NDUFAB1 (116740938): acyl carrier protein, mitochondrial [K03955]
- NDUFA11 (116750403): NADH dehydrogenase [ubiquinone] 1 alpha subcomplex subunit 11 [K03956]
- 116743541: NADH dehydrogenase [ubiquinone] 1 beta subcomplex subunit 1 [K03957]
- 116746195: NADH dehydrogenase [ubiquinone] 1 beta subcomplex subunit 1-like [K03957]
- NDUFB1 (116748898): NADH dehydrogenase [ubiquinone] 1 beta subcomplex subunit 1 [K03957]
- 116749859: NADH dehydrogenase [ubiquinone] 1 beta subcomplex subunit 1-like [K03957]
- 116763498: NADH dehydrogenase [ubiquinone] 1 beta subcomplex subunit 1 [K03957]
- 116753859: NADH dehydrogenase [ubiquinone] 1 beta subcomplex subunit 2, mitochondrial [K03958]
- NDUFB2 (116759303): NADH dehydrogenase [ubiquinone] 1 beta subcomplex subunit 2, mitochondrial [K03958]
- NDUFB3 (116756476): NADH dehydrogenase [ubiquinone] 1 beta subcomplex subunit 3 [K03959]
- 116749535: NADH dehydrogenase [ubiquinone] 1 beta subcomplex subunit 4-like [K03960]
- NDUFB4 (116753676): NADH dehydrogenase [ubiquinone] 1 beta subcomplex subunit 4 [K03960]
- NDUFB5 (116753158): NADH dehydrogenase [ubiquinone] 1 beta subcomplex subunit 5, mitochondrial isoform X1 [K03961]
- NDUFB6 (116755429): NADH dehydrogenase [ubiquinone] 1 beta subcomplex subunit 6 isoform X1 [K03962]
- NDUFB7 (116752284): NADH dehydrogenase [ubiquinone] 1 beta subcomplex subunit 7 [K03963]
- NDUFB8 (116741872): NADH dehydrogenase [ubiquinone] 1 beta subcomplex subunit 8, mitochondrial [K03964]
- NDUFB9 (116742291): NADH dehydrogenase [ubiquinone] 1 beta subcomplex subunit 9 isoform X1 [K03965]
- NDUFB10 (116741007): NADH dehydrogenase [ubiquinone] 1 beta subcomplex subunit 10 isoform X1 [K03966]
- NDUFC1 (116754670): NADH dehydrogenase [ubiquinone] 1 subunit C1, mitochondrial [K03967]
- 116754709: NADH dehydrogenase [ubiquinone] 1 subunit C1, mitochondrial-like [K03967]
- 116759380: NADH dehydrogenase [ubiquinone] 1 subunit C1, mitochondrial [K03967]
- NDUFC2 (116758708): NADH dehydrogenase [ubiquinone] 1 subunit C2 [K03968]
- 116763580: NADH dehydrogenase [ubiquinone] 1 subunit C2-like [K03968]
- PPP3CB (116741444): serine/threonine-protein phosphatase 2B catalytic subunit beta isoform isoform X1 [K04348; EC 3.1.3.16]
- PPP3CA (116753887): serine/threonine-protein phosphatase 2B catalytic subunit alpha isoform isoform X1 [K04348; EC 3.1.3.16]
- PPP3CC (116755228): serine/threonine-protein phosphatase 2B catalytic subunit gamma isoform isoform X1 [K04348; EC 3.1.3.16]
- ATF4 (116761029): cyclic AMP-dependent transcription factor ATF-4 isoform X1 [K04374]
- RAC1 (116739565): ras-related C3 botulinum toxin substrate 1 [K04392]
- 116761737: LOW QUALITY PROTEIN: ras-related C3 botulinum toxin substrate 1-like [K04392]
- CASP9 (116757481): caspase-9 isoform X1 [K04399; EC 3.4.22.62]
- MAP3K5 (116763459): mitogen-activated protein kinase kinase kinase 5 isoform X1 [K04426; EC 2.7.11.25]
- MAP2K3 (116745655): dual specificity mitogen-activated protein kinase kinase 3 [K04432; EC 2.7.12.2]
- MAP2K6 (116746300): dual specificity mitogen-activated protein kinase kinase 6 [K04433; EC 2.7.12.2]
- MAPK12 (116760605): mitogen-activated protein kinase 12 isoform X1 [K04441; EC 2.7.11.24]
- MAPK11 (116760782): mitogen-activated protein kinase 11 isoform X1 [K04441; EC 2.7.11.24]
- MAPK13 (116762796): mitogen-activated protein kinase 13 isoform X1 [K04441; EC 2.7.11.24]
- MAPK14 (116762798): mitogen-activated protein kinase 14 isoform X1 [K04441; EC 2.7.11.24]
- TP53 (116745739): cellular tumor antigen p53 [K04451]
- DDIT3 (116760113): DNA damage-inducible transcript 3 protein [K04452]
- UBQLN2 (116747954): ubiquilin [K04523]
- UBQLN1 (116755140): ubiquilin [K04523]
- UBQLN3 (116758639): ubiquilin [K04523]
- UBQLN4 (116762456): ubiquilin [K04523]
- PRKN (116763621): E3 ubiquitin-protein ligase parkin isoform X1 [K04556; EC 2.3.2.31]
- SOD1 (116753484): superoxide dismutase [Cu-Zn] [K04565; EC 1.15.1.1]
- CCS (116758584): copper chaperone for superoxide dismutase [K04569]
- BCL2L1 (116739841): bcl-2-like protein 1 isoform X1 [K04570]
- NEFL (116755755): LOW QUALITY PROTEIN: neurofilament light polypeptide [K04572]
- NEFM (116755715): neurofilament medium polypeptide (neurofilament 3) [K04573]
- NEFH (116739026): neurofilament heavy polypeptide [K04574]
- ALS2 (116756796): alsin isoform X1 [K04575]
- HAP1 (116745654): huntingtin-associated protein 1 [K04647]
- DCTN1 (116764160): dynactin subunit 1 isoform X1 [K04648]
- BID (116761091): BH3-interacting domain death agonist isoform X1 [K04726]
- ITPR3 (116761675): inositol 1,4,5-trisphosphate receptor type 3 isoform X1 [K04960]
- ERBB4 (116756965): receptor tyrosine-protein kinase erbB-4 [K05085; EC 2.7.10.1]
- TNFRSF1B (116756594): tumor necrosis factor receptor superfamily member 1B [K05141]
- GRIA1 (116751165): glutamate receptor 1 isoform X1 [K05197]
- GRIA2 (116754193): glutamate receptor 2 isoform X1 [K05198]
- GRIN1 (116755534): glutamate receptor ionotropic, NMDA 1 isoform X1 [K05208]
- GRIN2A (116740277): glutamate receptor ionotropic, NMDA 2A isoform X1 [K05209]
- GRIN2B (116760570): glutamate receptor ionotropic, NMDA 2B [K05210]
- GRIN2C (116746356): glutamate receptor ionotropic, NMDA 2C [K05211]
- GRIN2D (116744167): glutamate receptor ionotropic, NMDA 2D [K05212]
- TBK1 (116760755): serine/threonine-protein kinase TBK1 isoform X1 [K05410; EC 2.7.11.10]
- NRG1 (116746724): neuregulin 1 [K05455]
- NRG2 (116751395): neuregulin 2 [K05456]
- NRG3 (116741167): neuregulin 3 [K05457]
- NRG4 (116749063): neuregulin 4 [K05458]
- SLC1A2 (116757924): solute carrier family 1 (glial high affinity glutamate transporter), member 2 [K05613]
- PINK1 (116745079): serine/threonine-protein kinase PINK1, mitochondrial isoform X1 [K05688; EC 2.7.11.1]
- ACTB (116739532): actin, cytoplasmic 1 isoform X1 [K05692]
- ACTG1 (116745324): actin, cytoplasmic 2 [K05692]
- PFN1 (116745469): profilin-1 [K05759]
- 116747296: uncharacterized protein LOC116747296 [K05759]
- PFN3 (116751672): profilin-3 [K05759]
- 116752039: profilin-1-like [K05759]
- PFN2 (116752780): profilin-2 isoform X1 [K05759]
- PFN4 (116764130): profilin-4 [K05759]
- 116741397: LOW QUALITY PROTEIN: voltage-dependent anion-selective channel protein 1-like [K05862]
- VDAC1 (116751471): voltage-dependent anion-selective channel protein 1 isoform X1 [K05862]
- PPP3R2 (116755488): LOW QUALITY PROTEIN: calcineurin subunit B type 2 [K06268]
- PPP3R1 (116764139): calcineurin subunit B type 1 [K06268]
- ADRM1 (116739718): proteasomal ubiquitin receptor ADRM1 isoform X1 [K06691]
- PSMD9 (116738994): 26S proteasome regulatory subunit N4 [K06693]
- 116757919: 26S proteasome regulatory subunit N4 [K06693]
- MTOR (116751184): serine/threonine-protein kinase mTOR isoform X1 [K07203; EC 2.7.11.1]
- 116739344: tubulin alpha-3 chain-like [K07374]
- TUBAL3 (116748527): tubulin alpha chain-like 3 [K07374]
- 116756906: tubulin alpha-1D chain-like isoform X1 [K07374]
- 116757159: tubulin alpha-4A chain [K07374]
- TUBA8 (116760136): tubulin alpha-8 chain [K07374]
- 116760287: tubulin alpha-1B chain [K07374]
- TUBA1A (116760704): tubulin alpha-1A chain isoform X1 [K07374]
- 116760705: tubulin alpha-1C chain-like [K07374]
- 116765082: tubulin alpha-3 chain [K07374]
- TUBB6 (116739167): tubulin beta-6 chain [K07375]
- TUBB1 (116740124): tubulin beta-1 chain isoform X1 [K07375]
- 116744780: uncharacterized protein LOC116744780 [K07375]
- TUBB4A (116751367): tubulin beta-4A chain isoform X1 [K07375]
- TUBB4B (116755886): LOW QUALITY PROTEIN: tubulin beta-4B chain [K07375]
- TUBB2B (116761592): tubulin beta-2B chain [K07375]
- TUBB2A (116761594): tubulin beta-2A chain [K07375]
- TUBB (116761835): tubulin beta chain [K07375]
- PRPH (116760599): peripherin [K07607]
- RAB1A (116763974): ras-related protein Rab-1A isoform X1 [K07874]
- RAB5A (116753147): ras-related protein Rab-5A isoform X1 [K07887]
- RAB8A (116752208): ras-related protein Rab-8A [K07901]
- RAB39B (116746951): ras-related protein Rab-39B [K07925]
- ULK2 (116745664): serine/threonine-protein kinase ULK2 isoform X1 [K08269; EC 2.7.11.1]
- ATG13 (116757333): autophagy-related protein 13 [K08331]
- PIK3R4 (116753061): phosphoinositide 3-kinase regulatory subunit 4 isoform X1 [K08333; EC 2.7.11.1]
- BECN2 (116741937): beclin [K08334]
- BECN1 (116745073): beclin [K08334]
- 116749491: cytochrome c-like [K08738]
- 116752326: cytochrome c [K08738]
- 116752884: cytochrome c-like [K08738]
- 116756700: cytochrome c 2 [K08738]
- 116759632: cytochrome c [K08738]
- 116762684: cytochrome c-like [K08738]
- ERN1 (116745555): serine/threonine-protein kinase/endoribonuclease IRE1 isoform X1 [K08852; EC 2.7.11.1, 3.1.26.-]
- EIF2AK3 (116764185): eukaryotic translation initiation factor 2-alpha kinase 3 isoform X1 [K08860; EC 2.7.11.1]
- XBP1 (116738813): LOW QUALITY PROTEIN: X-box-binding protein 1 [K09027]
- ATF6 (116757685): cyclic AMP-dependent transcription factor ATF-6 alpha [K09054]
- TPR (116754438): nucleoprotein TPR isoform X1 [K09291]
- HSPA5 (116755275): endoplasmic reticulum chaperone BiP isoform X1 [K09490; EC 5.6.1.10]
- KIF5B (116748691): kinesin-1 heavy chain [K10396; EC 5.6.1.3]
- KIF5C (116757138): kinesin heavy chain [K10396; EC 5.6.1.3]
- KIF5A (116760106): kinesin heavy chain isoform X1 [K10396; EC 5.6.1.3]
- KLC3 (116743591): kinesin light chain [K10407]
- KLC1 (116749838): kinesin light chain [K10407]
- KLC2 (116757681): kinesin light chain [K10407]
- KLC4 (116762912): kinesin light chain [K10407]
- DNAH10 (116739001): dynein axonemal heavy chain [K10408]
- DNAH3 (116740171): dynein axonemal heavy chain [K10408]
- DNAH2 (116745100): dynein axonemal heavy chain [K10408]
- DNAH9 (116745576): dynein axonemal heavy chain [K10408]
- DNAH17 (116746396): dynein axonemal heavy chain [K10408]
- DNAH5 (116750771): dynein axonemal heavy chain [K10408]
- DNAH7 (116756833): dynein axonemal heavy chain [K10408]
- DNAH11 (116759514): dynein axonemal heavy chain [K10408]
- DNAH12 (116761732): dynein axonemal heavy chain [K10408]
- DNAH8 (116761754): dynein axonemal heavy chain [K10408]
- DNAH1 (116762739): dynein axonemal heavy chain [K10408]
- DNAH6 (116764693): dynein axonemal heavy chain [K10408]
- DNAI1 (116755482): dynein axonemal intermediate chain 1 [K10409]
- DNALI1 (116759132): dynein axonemal light intermediate chain 1 [K10410]
- DNAL1 (116749632): dynein axonemal light chain 1 [K10411]
- DNAL4 (116761104): dynein axonemal light chain 4 [K10412]
- DCTN2 (116760112): dynactin subunit 2 isoform X1 [K10424]
- DCTN3 (116755594): dynactin subunit 3 isoform X1 [K10425]
- DCTN4 (116752277): dynactin subunit 4 [K10426]
- DCTN5 (116740001): dynactin subunit 5 [K10427]
- DCTN6 (116746870): dynactin subunit 6 [K10428]
- 116749668: dynactin subunit 6-like [K10428]
- MAP1LC3A (116740024): microtubule-associated protein 1 light chain [K10435]
- MAP1LC3B (116743736): microtubule-associated protein 1 light chain [K10435]
- MAP1LC3C (116748338): microtubule-associated protein 1 light chain [K10435]
- SETX (116755091): probable helicase senataxin isoform X1 [K10706; EC 5.6.2.5, 5.6.2.3]
- VAPB (116740247): vesicle-associated membrane protein-associated protein B [K10707]
- SEM1 (116759796): 26S proteasome complex subunit SEM1 isoform X1 [K10881]
- DNAI2 (116746221): dynein axonemal intermediate chain 2 [K11143]
- 116739906: NADH dehydrogenase [ubiquinone] 1 beta subcomplex subunit 11, mitochondrial-like [K11351]
- NDUFB11 (116747426): NADH dehydrogenase [ubiquinone] 1 beta subcomplex subunit 11, mitochondrial [K11351]
- 116751927: NADH dehydrogenase [ubiquinone] 1 alpha subcomplex subunit 12-like [K11352]
- NDUFA12 (116760773): NADH dehydrogenase [ubiquinone] 1 alpha subcomplex subunit 12 [K11352]
- NDUFA13 (116752179): NADH dehydrogenase [ubiquinone] 1 alpha subcomplex subunit 13 [K11353]
- HDAC6 (116747492): histone deacetylase 6 isoform X1 [K11407; EC 3.5.1.98]
- TOMM40L (116741197): mitochondrial import receptor subunit TOM40 [K11518]
- TOMM40 (116744060): mitochondrial import receptor subunit TOM40 [K11518]
- DERL1 (116742393): Derlin-1 [K11519]
- 116763964: E3 SUMO-protein ligase RanBP2 [K12172; EC 2.3.2.-]
- CHMP2B (116753561): charged multivesicular body protein 2b [K12192]
- TANK (116756515): TRAF family member-associated NF-kappa-B activator [K12650]
- 116739781: LOW QUALITY PROTEIN: heterogeneous nuclear ribonucleoprotein A1-like [K12741]
- 116743999: heterogeneous nuclear ribonucleoprotein A1-like [K12741]
- 116747169: heterogeneous nuclear ribonucleoprotein A3-like [K12741]
- 116754384: LOW QUALITY PROTEIN: heterogeneous nuclear ribonucleoprotein A3-like [K12741]
- 116754519: LOW QUALITY PROTEIN: heterogeneous nuclear ribonucleoprotein A1-like [K12741]
- HNRNPA3 (116756973): heterogeneous nuclear ribonucleoprotein A3 isoform X1 [K12741]
- 116757455: heterogeneous nuclear ribonucleoprotein A1-like [K12741]
- 116760385: heterogeneous nuclear ribonucleoprotein A1-like [K12741]
- 116760934: heterogeneous nuclear ribonucleoprotein A1-like [K12741]
- HNRNPA1 (116760963): heterogeneous nuclear ribonucleoprotein A1 isoform X1 [K12741]
- 116765005: heterogeneous nuclear ribonucleoprotein A1-like [K12741]
- ALYREF (116746280): THO complex subunit 4 [K12881]
- NCBP1 (116755944): nuclear cap-binding protein subunit 1 isoform X1 [K12882]
- SRSF3 (116762066): serine\/arginine-rich splicing factor 3 [K12892]
- 116754383: serine\/arginine-rich splicing factor 7-like [K12896]
- SRSF7 (116764677): serine\/arginine-rich splicing factor 7 isoform X1 [K12896]
- FUS (116740161): RNA-binding protein FUS isoform X1 [K13098]
- 116745733: heterogeneous nuclear ribonucleoproteins A2\/B1-like isoform X1 [K13158]
- 116754084: heterogeneous nuclear ribonucleoproteins A2\/B1-like [K13158]
- HNRNPA2B1 (116759078): heterogeneous nuclear ribonucleoproteins A2\/B1 isoform X1 [K13158]
- 116760701: heterogeneous nuclear ribonucleoproteins A2\/B1 isoform X1 [K13158]
- MATR3 (116751547): matrin-3 isoform X1 [K13213]
- NOS1 (116738822): nitric oxide synthase, brain [K13240; EC 1.14.13.39]
- NOS2 (116745263): LOW QUALITY PROTEIN: nitric oxide synthase, inducible [K13241; EC 1.14.13.39]
- VCP (116755979): transitional endoplasmic reticulum ATPase isoform X1 [K13525]
- SEC13 (116761724): protein transport protein SEC13 [K14004]
- 116747646: nuclear RNA export factor 3-like [K14284]
- NXF1 (116758758): nuclear RNA export factor 1 [K14284]
- NXT1 (116740821): NTF2-related export protein 1/2 [K14285]
- NXT2 (116748069): NTF2-related export protein 1/2 [K14285]
- NUP50 (116760884): nuclear pore complex protein Nup50 [K14295]
- NUP153 (116762885): nuclear pore complex protein Nup153 [K14296]
- NUP98 (116757575): nuclear pore complex protein Nup98-Nup96 isoform X1 [K14297]
- RAE1 (116740265): mRNA export factor [K14298]
- SEH1L (116765050): nucleoporin SEH1 [K14299]
- NUP133 (116741673): nuclear pore complex protein Nup133 isoform X1 [K14300]
- NUP107 (116760930): nuclear pore complex protein Nup107 isoform X1 [K14301]
- NUP37 (116760909): nucleoporin Nup37 [K14302]
- NUP160 (116757356): nuclear pore complex protein Nup160 isoform X1 [K14303]
- NUP85 (116744929): nuclear pore complex protein Nup85 isoform X1 [K14304]
- NUP43 (116763376): nucleoporin Nup43 [K14305]
- NUP62 (116744319): nuclear pore complex protein Nup62 [K14306]
- NUP62CL (116747156): nuclear pore complex protein Nup62 [K14306]
- NUP58 (116742909): nucleoporin p58/p45 [K14307]
- NUP54 (116754636): nuclear pore complex protein Nup54 [K14308]
- NUP93 (116744242): nuclear pore complex protein Nup93 [K14309]
- NUP205 (116759509): nuclear pore complex protein Nup205 isoform X1 [K14310]
- NUP188 (116755648): nuclear pore complex protein Nup188 [K14311]
- NUP155 (116751580): nuclear pore complex protein Nup155 [K14312]
- NUP35 (116757002): nuclear pore complex protein Nup53 [K14313]
- NUP210L (116739985): nuclear pore complex protein Nup210 [K14314]
- NUP210 (116761648): nuclear pore complex protein Nup210 [K14314]
- NDC1 (116752647): nucleoporin NDC1 [K14315]
- 116740690: nuclear envelope pore membrane protein POM 121C-like isoform X1 [K14316]
- 116762193: LOW QUALITY PROTEIN: POM121-like protein 2 [K14316]
- 116762194: LOW QUALITY PROTEIN: POM121-like protein 2 [K14316]
- NUP214 (116755283): nuclear pore complex protein Nup214 [K14317]
- NUP88 (116745014): nuclear pore complex protein Nup88 [K14318]
- SQSTM1 (116750832): sequestosome-1 isoform X1 [K14381]
- ACTR1A (116741473): alpha-centractin isoform X1 [K16575]
- ACTR1B (116764409): beta-centractin isoform X1 [K16575]
- ACTR10 (116749255): actin-related protein 10 isoform X1 [K16576]
- ANG (116749102): angiogenin [K16631; EC 3.1.27.-]
- ANXA7 (116741446): annexin A7 isoform X1 [K17095]
- ANXA11 (116741633): annexin A11 isoform X1 [K17095]
- RB1CC1 (116742170): RB1-inducible coiled-coil protein 1 isoform X1 [K17589]
- ATG14 (116749396): beclin 1-associated autophagy-related key regulator [K17889]
- ATG2B (116748987): autophagy-related protein 2 [K17906]
- ATG2A (116758159): autophagy-related protein 2 [K17906]
- WIPI2 (116739992): autophagy-related protein 18 [K17908]
- WIPI1 (116746415): autophagy-related protein 18 [K17908]
- AMBRA1 (116757500): activating molecule in BECN1-regulated autophagy protein 1 [K17985]
- GLE1 (116755734): nucleoporin GLE1 [K18723]
- SPG11 (116748867): spatacsin [K19026]
- ATG101 (116760959): autophagy-related protein 101 [K19730]
- OPTN (116748915): optineurin [K19946]
- SIGMAR1 (116756062): sigma non-opioid intracellular receptor [K20719]
- MCU (116741535): calcium uniporter protein, mitochondrial [K20858]
- NRBF2 (116741364): nuclear receptor-binding factor 2 [K21246]
- 116743281: nuclear receptor-binding factor 2 [K21246]
- ULK1 (116765194): serine/threonine-protein kinase ULK1 isoform X1 [K21357; EC 2.7.11.1]
- CHCHD10 (116764926): coiled-coil-helix-coiled-coil-helix domain-containing protein 10 [K22759]
- FIG4 (116763485): phosphatidylinositol 3,5-bisphosphate 5-phosphatase [K22913; EC 3.1.3.-]
- TARDBP (116758851): TAR DNA-binding protein 43 [K23600]
- C9orf72 (116755999): guanine nucleotide exchange protein C9orf72 [K23609]
- WDR41 (116750828): WD repeat-containing protein 41 [K23610]
- SMCR8 (116745223): guanine nucleotide exchange protein SMCR8 [K23611]
- ATXN2 (116738961): ataxin-2 [K23625]
- ATXN2L (116740093): ataxin-2 [K23625]

The pathway described above: Amyotrophic lateral sclerosis - Phocoena sinus (vaquita)
KEGG pathway psiu05014
Class: Human Diseases > Neurodegenerative disease

Amyotrophic lateral sclerosis (ALS) is a neurodegenerative disorder characterized by a progressive degeneration of motor neurons in the brain and spinal cord. In 90% of patients, ALS is sporadic, with no clear genetic linkage. On the other hand, the remaining 10% of cases show familial inheritance, with mutations in SOD1, TDP43(TARDBP), FUS, or C9orf72 genes being the most frequent causes. In spite of such difference, familial ALS and sporadic ALS have similarities in their pathological features. Proposed disease mechanisms contributing to motor neuron degeneration in ALS are: impaired proteostasis, aberrant RNA processing, mitochondrial disfunction and oxidative stress, microglia activation, and axonal dysfunction.
